glutamine biosynthesis I

Organism: Streptococcus pneumoniae Taiwan19F-14
Source: SPNE487213Cyc 17.0 (computationally predicted pathway/genome database)

Reaction steps:
1. ammonia + L-glutamate + ATP => L-glutamine + ADP + phosphate (EC 6.3.1.2; GLUTAMINESYN-RXN)
   enzyme: glutamine synthetase, type I, encoded by glnA (SPT_0539); located in cytoplasm

Genes (1): glnA

Identifier: GLNSYN-PWY
Synonyms: glutamine - glutamate pathway
Pathway class: Glutamine Biosynthesis
Linked pathways: L-glutamate -> Glutamate Biosynthesis
Evidence: computational
